Amino sugar and nucleotide sugar metabolism - Qipengyuania psychrotolerans
KEGG pathway qps00520
Organism: Qipengyuania psychrotolerans (Prokaryotes > Bacteria > Alphaproteobacteria > Qipengyuania)
Genes are placed on KEGG's reference pathway by orthology. The organism may not use every step.
Class: Metabolism > Glycan biosynthesis and metabolism

UDP-MurNAc biosynthesis, Fru-6P => UDP-MurNAc (module M00995, complete in this genome):
1. D-Fructose 6-phosphate => D-Glucosamine 6-phosphate. L-Glutamine + D-Fructose 6-phosphate <=> L-Glutamate + D-Glucosamine 6-phosphate (R00768, EC 2.6.1.16). Catalysed by glutamine---fructose-6-phosphate transaminase (isomerizing): glmS (K3166_03405).
2. D-Glucosamine 6-phosphate <=> alpha-D-Glucosamine 1-phosphate. alpha-D-Glucosamine 1-phosphate <=> D-Glucosamine 6-phosphate (R02060, EC 5.4.2.10). Catalysed by phosphoglucosamine mutase: glmM (K3166_10325).
3. alpha-D-Glucosamine 1-phosphate => N-Acetyl-alpha-D-glucosamine 1-phosphate. Acetyl-CoA + alpha-D-Glucosamine 1-phosphate <=> CoA + N-Acetyl-alpha-D-glucosamine 1-phosphate (R05332, EC 2.3.1.157). Catalysed by bifunctional UDP-N-acetylglucosamine pyrophosphorylase / glucosamine-1-phosphate N-acetyltransferase: glmU (K3166_08490).
4. N-Acetyl-alpha-D-glucosamine 1-phosphate => UDP-N-acetyl-alpha-D-glucosamine. UTP + N-Acetyl-alpha-D-glucosamine 1-phosphate <=> Diphosphate + UDP-N-acetyl-alpha-D-glucosamine (R00416, EC 2.7.7.23). Catalysed by bifunctional UDP-N-acetylglucosamine pyrophosphorylase / glucosamine-1-phosphate N-acetyltransferase: glmU.
5. UDP-N-acetyl-alpha-D-glucosamine => UDP-N-acetyl-3-(1-carboxyvinyl)-D-glucosamine. Phosphoenolpyruvate + UDP-N-acetyl-alpha-D-glucosamine <=> UDP-N-acetyl-3-(1-carboxyvinyl)-D-glucosamine + Orthophosphate (R00660, EC 2.5.1.7). Catalysed by UDP-N-acetylglucosamine 1-carboxyvinyltransferase: murA (K3166_12145).
6. UDP-N-acetyl-3-(1-carboxyvinyl)-D-glucosamine => UDP-N-acetylmuramate. UDP-N-acetylmuramate + NAD+ <=> UDP-N-acetyl-3-(1-carboxyvinyl)-D-glucosamine + NADH + H+ (R03191, EC 1.3.1.98). Catalysed by UDP-N-acetylmuramate dehydrogenase: murB (K3166_09010). Alternatively: UDP-N-acetylmuramate + NADP+ <=> UDP-N-acetyl-3-(1-carboxyvinyl)-D-glucosamine + NADPH + H+ (R03192, EC 1.3.1.98). Catalysed by UDP-N-acetylmuramate dehydrogenase: murB.

GDP-Man biosynthesis, Fru-6P => GDP-Man (module M01000, complete in this genome):
1. D-Fructose 6-phosphate <=> D-Mannose 6-phosphate. D-Mannose 6-phosphate <=> D-Fructose 6-phosphate (R00772, EC 5.3.1.8). Catalysed by mannose-6-phosphate isomerase: K3166_06905, K3166_10470; mannose-1-phosphate guanylyltransferase / mannose-6-phosphate isomerase: K3166_06900, K3166_10465.
2. D-Mannose 6-phosphate <=> D-Mannose 1-phosphate (R01818, EC 5.4.2.8). Catalysed by phosphomannomutase: K3166_13390.
3. D-Mannose 1-phosphate <=> GDP-mannose. GTP + D-Mannose 1-phosphate <=> Diphosphate + GDP-mannose (R00885, EC 2.7.7.13). Catalysed by mannose-1-phosphate guanylyltransferase / mannose-6-phosphate isomerase: K3166_06900, K3166_10465.

UDP-Gal biosynthesis, Gal => UDP-Gal (module M00554, complete in this genome):
1. alpha-D-Galactose => alpha-D-Galactose 1-phosphate. ATP + alpha-D-Galactose <=> ADP + alpha-D-Galactose 1-phosphate (R01092, EC 2.7.1.6). Catalysed by galactokinase: galK (K3166_01655).
2. alpha-D-Galactose 1-phosphate <=> UDP-alpha-D-galactose. UDP-glucose + alpha-D-Galactose 1-phosphate <=> D-Glucose 1-phosphate + UDP-alpha-D-galactose (R00955, EC 2.7.7.12). Catalysed by UDPglucose--hexose-1-phosphate uridylyltransferase: K3166_01660.

UDP-GlcA/GalA biosynthesis, UDP-Glc => UDP-GlcA => UDP-GalA (module M00999, complete in this genome):
1. UDP-glucose => UDP-glucuronate. UDP-glucose + H2O + 2 NAD+ <=> UDP-glucuronate + 2 NADH + 2 H+ (R00286, EC 1.1.1.22). Catalysed by UDPglucose 6-dehydrogenase: K3166_07035.
2. UDP-glucuronate <=> UDP-D-galacturonate (R01385, EC 5.1.3.6). Catalysed by UDP-glucuronate 4-epimerase: K3166_07030.

UDP-Glc biosynthesis, Glc => UDP-Glc (module M00549, partly present):
1. alpha-D-Glucose => alpha-D-Glucose 6-phosphate. ATP + alpha-D-Glucose <=> ADP + alpha-D-Glucose 6-phosphate (R01786, EC 2.7.1.2). Catalysed by glucokinase: glk (K3166_02175).
2. alpha-D-Glucose 6-phosphate <=> D-Glucose 1-phosphate. Reaction R00959. No gene is listed for this step.
3. D-Glucose 1-phosphate <=> UDP-glucose. UTP + D-Glucose 1-phosphate <=> Diphosphate + UDP-glucose (R00289, EC 2.7.7.9). Catalysed by UTP--glucose-1-phosphate uridylyltransferase: galU (K3166_12150).

UDP-MurNAc biosynthesis, anhMurNAc => UDP-MurNAc (module M00996, partly present):
1. 1,6-Anhydro-N-acetyl-beta-muramate => N-Acetylmuramic acid 6-phosphate. Reaction R12755. No gene is listed for this step.
2. N-Acetylmuramic acid 6-phosphate => N-Acetylmuramate. Reaction R11785. No gene is listed for this step.
3. N-Acetylmuramate => N-Acetylmuramic acid alpha-1-phosphate. N-Acetylmuramate + ATP <=> N-Acetylmuramic acid alpha-1-phosphate + ADP (R11024, EC 2.7.1.221). Catalysed by N-acetylmuramate 1-kinase: K3166_07545.
4. N-Acetylmuramic acid alpha-1-phosphate => UDP-N-acetylmuramate. N-Acetylmuramic acid alpha-1-phosphate + UTP <=> UDP-N-acetylmuramate + Diphosphate (R11025, EC 2.7.7.99). Catalysed by N-acetyl-alpha-D-muramate 1-phosphate uridylyltransferase: K3166_07540.

Further reactions:
UDP-glucuronate => UDP-D-xylose. UDP-glucuronate <=> UDP-D-xylose + CO2 (R01384, EC 4.1.1.35). Catalysed by UDP-glucuronate decarboxylase: K3166_08305.
UDP-glucose <=> UDP-alpha-D-galactose (R00291, EC 5.1.3.2). Catalysed by UDP-glucose 4-epimerase: galE (K3166_10785).
UDP-N-acetyl-alpha-D-glucosamine <=> UDP-N-acetyl-D-mannosamine (R00420, EC 5.1.3.14). Catalysed by UDP-N-acetylglucosamine 2-epimerase (non-hydrolysing): wecB (K3166_13100).
N-Acetyl-D-glucosamine => N-Acetyl-alpha-D-glucosamine 1-phosphate. N-Acetyl-D-glucosamine + ATP <=> N-Acetyl-alpha-D-glucosamine 1-phosphate + ADP (R08968, EC 2.7.1.162, 2.7.1.-). Catalysed by N-acetylmuramate 1-kinase: K3166_07545.
Chitobiose => N-Acetyl-D-glucosamine. Chitobiose + H2O <=> 2 N-Acetyl-D-glucosamine (R00022, EC 3.2.1.52). Catalysed by beta-N-acetylhexosaminidase: nagZ (K3166_09230).
alpha-D-Glucose 6-phosphate <=> beta-D-Fructose 6-phosphate (R02740, EC 5.3.1.9). Catalysed by glucose-6-phosphate isomerase: pgi (K3166_04275).
alpha-D-Glucose 6-phosphate <=> D-Fructose 6-phosphate (R13199, EC 5.3.1.9). Catalysed by glucose-6-phosphate isomerase: pgi.
D-Glucose 1-phosphate <=> CDP-glucose. CTP + D-Glucose 1-phosphate <=> Diphosphate + CDP-glucose (R00956, EC 2.7.7.33). Catalysed by glucose-1-phosphate cytidylyltransferase: rfbF (K3166_10070).
D-Mannose => D-Mannose 6-phosphate. Protein N(pi)-phospho-L-histidine + D-Mannose <=> Protein histidine + D-Mannose 6-phosphate (R02630, EC 2.7.1.191). Catalysed by mannose PTS system EIIA component: K3166_03120.

Modules complete in this genome:
UDP-Gal biosynthesis, Gal => UDP-Gal (M00554)
UDP-GlcNAc biosynthesis, prokaryotes, Fru-6P => UDP-GlcNAc (M00909)
UDP-MurNAc biosynthesis, Fru-6P => UDP-MurNAc (M00995)
UDP-GlcA/GalA biosynthesis, UDP-Glc => UDP-GlcA => UDP-GalA (M00999)
GDP-Man biosynthesis, Fru-6P => GDP-Man (M01000)
